A KEGG organism pathway
Organism: Pyricularia pennisetigena (Eukaryotes > Fungi > Ascomycetes > Sordariomycetes)
Derived from the reference map by orthology, which does not show that the pathway is active here.

[Reactions]
18-Hydroxyoleate => 9,10-Epoxy-18-hydroxystearate. 18-Hydroxyoleate + Lipid hydroperoxide <=> 9,10-Epoxy-18-hydroxystearate + Alcohol (R09463, EC 1.11.2.3). Catalysed by peroxygenase: PpBr36_10311, PpBr36_10537.
(9Z)-Octadecenoic acid => 9,10-Epoxystearate. (9Z)-Octadecenoic acid + Lipid hydroperoxide <=> 9,10-Epoxystearate + Alcohol (R09462, EC 1.11.2.3). Catalysed by peroxygenase: PpBr36_10311, PpBr36_10537.
Long-chain acyl-CoA => Long-chain alcohol. Long-chain acyl-CoA + 2 NADPH + 2 H+ <=> Long-chain alcohol + 2 NADP+ + CoA (R10104, EC 1.2.1.84). Catalysed by alcohol-forming fatty acyl-CoA reductase: PpBr36_09187.

Name of this pathway: Cutin, suberine and wax biosynthesis - Pyricularia pennisetigena
KEGG pathway ppei00073
Class: Metabolism > Lipid metabolism
